A KEGG organism pathway
Organism: Gryllotalpicola protaetiae (Prokaryotes > Bacteria > Actinomycetota > Gryllotalpicola)
Projected from a reference pathway through KEGG orthologs, so not all of it need apply to this organism.
Only part of this genome's gene assignments is listed here.

Reaction sequence 1 (genes listed for only part of it):
1. D-Fructose 6-phosphate + D-Glyceraldehyde 3-phosphate <=> D-Erythrose 4-phosphate + D-Xylulose 5-phosphate. Reaction R01067.
2. D-Erythrose 4-phosphate + D-Fructose 6-phosphate <=> Sedoheptulose 7-phosphate + D-Glyceraldehyde 3-phosphate. Sedoheptulose 7-phosphate + D-Glyceraldehyde 3-phosphate <=> D-Erythrose 4-phosphate + D-Fructose 6-phosphate (R08575, EC 2.2.1.2). Catalysed by transaldolase: tal (D7I44_15915).
3. Sedoheptulose 7-phosphate + D-Glyceraldehyde 3-phosphate <=> D-Ribose 5-phosphate + D-Xylulose 5-phosphate. Reaction R01641.
4. D-Xylulose 5-phosphate <=> D-Ribulose 5-phosphate. D-Ribulose 5-phosphate <=> D-Xylulose 5-phosphate (R01529, EC 5.1.3.1). Catalysed by ribulose-phosphate 3-epimerase: rpe (D7I44_16260).
5. D-Ribulose 5-phosphate <=> D-Ribose 5-phosphate. D-Ribose 5-phosphate <=> D-Ribulose 5-phosphate (R01056, EC 5.3.1.6). Catalysed by ribose 5-phosphate isomerase B: D7I44_17595.

Reaction sequence 2 (genes listed for only part of it):
1. beta-D-Glucose 6-phosphate => D-Glucono-1,5-lactone 6-phosphate. Reaction R02736 or R10907.
2. D-Glucono-1,5-lactone 6-phosphate => 6-Phospho-D-gluconate. D-Glucono-1,5-lactone 6-phosphate + H2O <=> 6-Phospho-D-gluconate (R02035, EC 3.1.1.31). Catalysed by 6-phosphogluconolactonase: pgl (D7I44_15935).
3. 6-Phospho-D-gluconate => D-Ribulose 5-phosphate. 6-Phospho-D-gluconate + NADP+ <=> D-Ribulose 5-phosphate + CO2 + NADPH + H+ (R01528, EC 1.1.1.44). Catalysed by 6-phosphogluconate dehydrogenase: gndA (D7I44_03355), gnd (D7I44_08380). Alternatively: 6-Phospho-D-gluconate + NAD+ <=> D-Ribulose 5-phosphate + CO2 + NADH + H+ (R10221, EC 1.1.1.343). Catalysed by 6-phosphogluconate dehydrogenase: gndA, gnd.
4. D-Ribulose 5-phosphate <=> D-Xylulose 5-phosphate. Reaction R01529 (rpe), as in step 4 of reaction sequence 1.
5. From the product of step 3: D-Ribulose 5-phosphate <=> D-Ribose 5-phosphate. Reaction R01056 (D7I44_17595), as in step 5 of reaction sequence 1.
6. D-Ribose 5-phosphate + D-Xylulose 5-phosphate <=> Sedoheptulose 7-phosphate + D-Glyceraldehyde 3-phosphate. Reaction R01641.
7. Sedoheptulose 7-phosphate + D-Glyceraldehyde 3-phosphate <=> D-Erythrose 4-phosphate + D-Fructose 6-phosphate. Reaction R08575 (tal), as in step 2 of reaction sequence 1.
8. D-Erythrose 4-phosphate + D-Xylulose 5-phosphate <=> D-Fructose 6-phosphate + D-Glyceraldehyde 3-phosphate. Reaction R01067.
9. D-Fructose 6-phosphate <=> alpha-D-Glucose 6-phosphate. Reaction R13199.
10. alpha-D-Glucose 6-phosphate <=> beta-D-Glucose 6-phosphate. Reaction R02739.

Further reactions:
  2-Dehydro-3-deoxy-6-phospho-D-gluconate <=> D-Glyceraldehyde 3-phosphate + Pyruvate (R05605, EC 4.1.2.14). Catalysed by 2-dehydro-3-deoxyphosphogluconate aldolase / (4S)-4-hydroxy-2-oxoglutarate aldolase: eda (D7I44_08880).
  D-Ribose 5-phosphate <=> 5-Phospho-alpha-D-ribose 1-diphosphate. ATP + D-Ribose 5-phosphate <=> AMP + 5-Phospho-alpha-D-ribose 1-diphosphate (R01049, EC 2.7.6.1). Catalysed by ribose-phosphate pyrophosphokinase: D7I44_03375.
  D-Xylulose 5-phosphate => D-Glyceraldehyde 3-phosphate. D-Xylulose 5-phosphate + Orthophosphate <=> Acetyl phosphate + D-Glyceraldehyde 3-phosphate + H2O (R01621, EC 4.1.2.9). Catalysed by xylulose-5-phosphate/fructose-6-phosphate phosphoketolase: D7I44_11830.
  D-Fructose 1,6-bisphosphate => D-Fructose 6-phosphate. D-Fructose 1,6-bisphosphate + H2O <=> D-Fructose 6-phosphate + Orthophosphate (R00762, EC 3.1.3.11). Catalysed by fructose-1,6-bisphosphatase II: glpX (D7I44_12195).
  alpha-D-Ribose 1-phosphate <=> D-Ribose 5-phosphate (R01057, EC 5.4.2.2). Catalysed by phosphoglucomutase: D7I44_09435.

The pathway described above: Pentose phosphate pathway - Gryllotalpicola protaetiae
KEGG pathway gry00030
Class: Metabolism > Carbohydrate metabolism

The pentose phosphate pathway is a process of glucose turnover that produces NADPH as reducing equivalents and pentoses as essential parts of nucleotides. There are two different phases in the pathway. One is irreversible oxidative phase in which glucose-6P is converted to ribulose-5P by oxidative decarboxylation, and NADPH is generated. The other is reversible non-oxidative phase in which phosphorylated sugars are interconverted to generate xylulose-5P, ribulose-5P, and ribose-5P. Phosphoribosyl pyrophosphate (PRPP) formed from ribose-5P is an activated compound used in the biosynthesis of histidine and purine/pyrimidine nucleotides. This pathway map also shows the Entner-Doudoroff pathway where 6-P-gluconate is dehydrated and then cleaved into pyruvate and glyceraldehyde-3P.

Modules complete in this genome:
  PRPP biosynthesis, ribose-5P => PRPP (M00005)
  Pentose phosphate pathway, non-oxidative phase, fructose-6P => ribose-5P (M00007)
